MapMan bin: Protein modification > phosphorylation > TKL protein kinase superfamily > LRR-VI protein kinase families > protein kinase (LRR-VI-1)
Species: Ceratophyllum demersum
Database: MapMan bin assignment (PLAZA 5.0)
Identifier: 18.4.1.6.1
Parent bin: Protein modification > phosphorylation > TKL protein kinase superfamily > LRR-VI protein kinase families

Genes assigned to this bin (6):
- CDE09G0535
- CDE07G0458
- CDE02G3358
- CDE10G1074
- CDE04G2449
- CDE10G0952
